A KEGG organism pathway
Organism: Mycobacteroides immunogenum (Prokaryotes > Bacteria > Actinomycetota > Mycobacteroides)
Projected from a reference pathway through KEGG orthologs, so not all of it need apply to this organism.

Genes:
* BAB75_04730: carnitine dehydratase [K01796; EC 5.1.99.4]
* BAB75_20405: acyl-CoA oxidase [K00232; EC 1.3.3.6]
* BAB75_10755: long-chain fatty acid--CoA ligase [K01897; EC 6.2.1.3]
* BAB75_20110: NADH pyrophosphatase [K03426; EC 3.6.1.22]
* BAB75_22145: flavoprotein [K00803; EC 2.5.1.26]
* BAB75_21060: isocitrate dehydrogenase, NADP-dependent [K00031; EC 1.1.1.42]
* BAB75_26180: hydroxymethylglutaryl-CoA lyase [K01640; EC 4.1.3.4]
* BAB75_02275: catalase [K03781; EC 1.11.1.6]
* BAB75_09965: catalase [K03781; EC 1.11.1.6]
* BAB75_24920: catalase [K03781; EC 1.11.1.6]
* BAB75_24010: superoxide dismutase [K04565; EC 1.15.1.1]
* BAB75_00885: superoxide dismutase [K04564; EC 1.15.1.1]
* BAB75_22560: superoxide dismutase [K04564; EC 1.15.1.1]

This pathway is Peroxisome - Mycobacteroides immunogenum.
KEGG pathway miz04146
Class: Cellular Processes > Transport and catabolism
